Threonine biosynthesis in Demequina sediminis NBRC 112286

Genome GCF_030296675.1 (Actinomycetota); 3 of 3 orthologous groups present.

- ThrB, Homoserine kinase (COG0083; EC 2.7.1.39): QUE44_RS00365 (WP_286216785.1, 308 aa)
  L-homoserine + ATP = O-phospho-L-homoserine + ADP + H(+)
- SrkA, Homoserine kinase (COG2334; EC 2.7.1.39): QUE44_RS06785 (WP_286216616.1, 970 aa)
  L-homoserine + ATP = O-phospho-L-homoserine + ADP + H(+)
- ThrC, Threonine synthase (COG0498; EC 4.2.3.1): QUE44_RS00360 (WP_286215268.1, 351 aa)
  O-phospho-L-homoserine + H2O = L-threonine + phosphate
